L-valine biosynthesis in Nitrobacter hamburgensis X14

Class: Amino-acid biosynthesis. Proteins placed by automatic annotation (unreviewed entries).

Sub-pathway: L-valine from pyruvate
Step 1 of 4: acetolactate synthase (EC 2.2.1.6). Genes: Nham_2722 (Q1QJU6), Nham_2721 (Q1QJU7)
  2 pyruvate + H(+) = (2S)-2-acetolactate + CO2 [RHEA:25249]
Step 4 of 4: branched-chain-amino-acid transaminase (EC 2.6.1.42). Genes: Nham_3139 (Q1QIS2)
  L-isoleucine + 2-oxoglutarate = (S)-3-methyl-2-oxopentanoate + L-glutamate [RHEA:24801]
  L-valine + 2-oxoglutarate = 3-methyl-2-oxobutanoate + L-glutamate [RHEA:24813]
  L-leucine + 2-oxoglutarate = 4-methyl-2-oxopentanoate + L-glutamate [RHEA:18321]
